Organism: Tepidanaerobacter acetatoxydans Re1, genome GCF_000213235.1 (Clostridia); 5 of 9 orthologous groups of one pathway present.

- NadB, Aspartate oxidase (COG0029; EC 1.4.3.16): TEPRE1_RS02055 (WP_013777533.1, 502 aa)
- PncB, Nicotinate phosphoribosyltransferase (COG1488; EC 6.3.4.21): TEPRE1_RS08030 (WP_013778670.1, 344 aa)
- NadD, Nicotinate mononucleotide adenylyltransferase (COG1057; EC 2.7.7.18): TEPRE1_RS07570 (WP_013778581.1, 204 aa)
- NadE, NAD+ synthase (COG0171; EC 6.3.1.5): TEPRE1_RS05840 (WP_231848331.1, 244 aa)
- PncC, Nicotinamide mononucleotide deamidase (COG1546; EC 3.5.1.42): TEPRE1_RS06435 (WP_013778358.1, 414 aa)
Not found in this genome: NadA (COG0379), NadC (COG0157), NadR (COG1056), NadR3 (COG3172)

Pathway or system: NAD biosynthesis.
